Phenylalanine, tyrosine and tryptophan biosynthesis - Homoserinibacter sp. YIM 151385
KEGG pathway hom00400
Organism: Homoserinibacter sp. YIM 151385 (Prokaryotes > Bacteria > Actinomycetota > Homoserinibacter)
Projected from a reference pathway through KEGG orthologs, so not all of it need apply to this organism.
Class: Metabolism > Amino acid metabolism

[Shikimate pathway, phosphoenolpyruvate + erythrose-4P => chorismate (module M00022, partly present)]
1. Phosphoenolpyruvate + D-Erythrose 4-phosphate => 2-Dehydro-3-deoxy-D-arabino-heptonate 7-phosphate. Phosphoenolpyruvate + D-Erythrose 4-phosphate + H2O <=> 2-Dehydro-3-deoxy-D-arabino-heptonate 7-phosphate + Orthophosphate (R01826, EC 2.5.1.54). Catalysed by 3-deoxy-7-phosphoheptulonate synthase: OF852_04005.
2. 2-Dehydro-3-deoxy-D-arabino-heptonate 7-phosphate => 3-Dehydroquinate. 2-Dehydro-3-deoxy-D-arabino-heptonate 7-phosphate <=> 3-Dehydroquinate + Orthophosphate (R03083, EC 4.2.3.4). Catalysed by 3-dehydroquinate synthase: aroB (OF852_03500).
3. 3-Dehydroquinate <=> 3-Dehydroshikimate. 3-Dehydroquinate <=> 3-Dehydroshikimate + H2O (R03084, EC 4.2.1.10). Catalysed by 3-dehydroquinate dehydratase II: OF852_03495.
4. 3-Dehydroshikimate <=> Shikimate. Reaction R02413. No gene is listed for this step.
5. Shikimate => Shikimate 3-phosphate. ATP + Shikimate <=> ADP + Shikimate 3-phosphate (R02412, EC 2.7.1.71). Catalysed by shikimate kinase: OF852_03505.
6. Shikimate 3-phosphate <=> 5-O-(1-Carboxyvinyl)-3-phosphoshikimate. Phosphoenolpyruvate + Shikimate 3-phosphate <=> Orthophosphate + 5-O-(1-Carboxyvinyl)-3-phosphoshikimate (R03460, EC 2.5.1.19). Catalysed by 3-phosphoshikimate 1-carboxyvinyltransferase: aroA (OF852_01170).
7. 5-O-(1-Carboxyvinyl)-3-phosphoshikimate => Chorismate. 5-O-(1-Carboxyvinyl)-3-phosphoshikimate <=> Chorismate + Orthophosphate (R01714, EC 4.2.3.5). Catalysed by chorismate synthase: aroC (OF852_03510).

[Tryptophan biosynthesis, chorismate => tryptophan (module M00023, partly present)]
1. Chorismate => Anthranilate. Reaction R00985 or R00986. No gene is listed for this step.
2. Anthranilate <=> N-(5-Phospho-D-ribosyl)anthranilate. N-(5-Phospho-D-ribosyl)anthranilate + Diphosphate <=> Anthranilate + 5-Phospho-alpha-D-ribose 1-diphosphate (R01073, EC 2.4.2.18). Catalysed by anthranilate phosphoribosyltransferase: trpD (OF852_03795).
3. N-(5-Phospho-D-ribosyl)anthranilate <=> 1-(2-Carboxyphenylamino)-1-deoxy-D-ribulose 5-phosphate (R03509, EC 5.3.1.24). Catalysed by phosphoribosyl isomerase A: priA (OF852_04690).
4. 1-(2-Carboxyphenylamino)-1-deoxy-D-ribulose 5-phosphate <=> Indoleglycerol phosphate. 1-(2-Carboxyphenylamino)-1-deoxy-D-ribulose 5-phosphate <=> Indoleglycerol phosphate + CO2 + H2O (R03508, EC 4.1.1.48). Catalysed by indole-3-glycerol phosphate synthase: trpC (OF852_03345).
5. Indoleglycerol phosphate <=> L-Tryptophan. L-Serine + Indoleglycerol phosphate <=> L-Tryptophan + D-Glyceraldehyde 3-phosphate + H2O (R02722, EC 4.2.1.20). Catalysed by tryptophan synthase alpha chain: trpA (OF852_03335); tryptophan synthase beta chain: trpB (OF852_03340).

[Phenylalanine biosynthesis, chorismate => phenylpyruvate => phenylalanine (module M00024, partly present)]
1. Chorismate <=> Prephenate (R01715, EC 5.4.99.5). Catalysed by chorismate mutase: OF852_10645.
2. Prephenate => Phenylpyruvate. Prephenate <=> Phenylpyruvate + H2O + CO2 (R01373, EC 4.2.1.51). Catalysed by prephenate dehydratase: pheA (OF852_09290).
3. Phenylpyruvate <=> L-Phenylalanine. L-Phenylalanine + 2-Oxoglutarate <=> Phenylpyruvate + L-Glutamate (R00694, EC 2.6.1.1, 2.6.1.9). Catalysed by aspartate aminotransferase: OF852_08395; histidinol-phosphate aminotransferase: OF852_10145, OF852_04705.

[Tyrosine biosynthesis, chorismate => HPP => tyrosine (module M00025, partly present)]
1. Chorismate <=> Prephenate. Reaction R01715 (OF852_10645), as in step 1 of module M00024.
2. Prephenate <=> 3-(4-Hydroxyphenyl)pyruvate. Prephenate + NAD+ <=> 3-(4-Hydroxyphenyl)pyruvate + CO2 + NADH + H+ (R01728, EC 1.3.1.12). Catalysed by prephenate dehydrogenase: OF852_04475.
3. 3-(4-Hydroxyphenyl)pyruvate <=> L-Tyrosine. L-Tyrosine + 2-Oxoglutarate <=> 3-(4-Hydroxyphenyl)pyruvate + L-Glutamate (R00734, EC 2.6.1.1, 2.6.1.9). Catalysed by aspartate aminotransferase: OF852_08395; histidinol-phosphate aminotransferase: OF852_10145, OF852_04705.

[Further reactions]
* L-Arogenate => L-Phenylalanine. L-Arogenate <=> L-Phenylalanine + H2O + CO2 (R00691, EC 4.2.1.51). Catalysed by prephenate dehydratase: pheA.
* Indoleglycerol phosphate <=> Indole. Indoleglycerol phosphate <=> Indole + D-Glyceraldehyde 3-phosphate (R02340, EC 4.2.1.20). Catalysed by tryptophan synthase alpha chain: trpA; tryptophan synthase beta chain: trpB.
* Indole => L-Tryptophan. L-Serine + Indole <=> L-Tryptophan + H2O (R00674, EC 4.2.1.20). Catalysed by tryptophan synthase alpha chain: trpA; tryptophan synthase beta chain: trpB.

[Compounds on the reference map, across all species]
Phosphoenolpyruvate; L-Tryptophan; L-Phenylalanine; L-Tyrosine; Anthranilate; 5-Phospho-alpha-D-ribose 1-diphosphate; Phenylpyruvate; 3,4-Dihydroxybenzoate; Chorismate; Prephenate; D-Erythrose 4-phosphate; Quinate; D-Fructose 1,6-bisphosphate; L-Aspartate 4-semialdehyde; Indole; Shikimate; 3-Hydroxybenzoate; L-Arogenate; 3-Dehydroquinate; D-Fructose 1-phosphate; 3-(4-Hydroxyphenyl)pyruvate; 5-O-(1-Carboxyvinyl)-3-phosphoshikimate; 1-(2-Carboxyphenylamino)-1-deoxy-D-ribulose 5-phosphate; 3-Dehydroshikimate; Shikimate 3-phosphate; Indoleglycerol phosphate; N-(5-Phospho-D-ribosyl)anthranilate; 2-Dehydro-3-deoxy-D-arabino-heptonate 7-phosphate; 6-Deoxy-5-ketofructose 1-phosphate; 2-Amino-3,7-dideoxy-D-threo-hept-6-ulosonic acid; L-Homophenylalanine; 2-Oxo-4-phenylbutyric acid; 2-Benzylmalic acid; 3-Benzylmalic acid; (4R,5R)-4,5-Dihydroxycyclohexa-1(6),2-diene-1-carboxylate

[Related pathways]
* Glycolysis / Gluconeogenesis; Pentose phosphate pathway; Ubiquinone and other terpenoid-quinone biosynthesis; Tyrosine metabolism; Phenylalanine metabolism; Benzoate degradation; Tryptophan metabolism; Carbon fixation by Calvin cycle; Folate biosynthesis
